One subsystem of Flavobacterium_frigidarium_A4_bc51_testmultiplegenomes (TheMEMOLab/SalmonMicrobialGenomeAtlas_SMGA), a genome-scale metabolic model of Flavobacterium frigidarium: 3 reactions and 7 genes.

reaction | equation | compartment | EC | gene rule | PMID
Superoxide Dismutase | 2 H+ + 2 superoxide → Hydrogen peroxide + O2 | cytosol | 1.15.1.1 | (Flavobacterium_frigidarium_A4_bc51__testmultiplegenomes.RAST.CDS.2562 or Flavobacterium_frigidarium_A4_bc51__testmultiplegenomes.RAST.CDS.115) or Flavobacterium_frigidarium_A4_bc51__testmultiplegenomes.RAST.CDS.1387 | -
hydrogen peroxide reductase (thioredoxin) | Hydrogen peroxide + Reduced thioredoxin → 2 H2O + Oxidized thioredoxin | cytosol | 1.11.1.15, 1.11.1.16 | Flavobacterium_frigidarium_A4_bc51__testmultiplegenomes.RAST.CDS.27 | -
Hydrogen-Peroxide:Hydrogen-Peroxide Oxidoreductase Ec:1.11.1.6 | 2 Hydrogen peroxide → 2 H2O + O2 | cytosol | - | Flavobacterium_frigidarium_A4_bc51__testmultiplegenomes.RAST.CDS.293 or Flavobacterium_frigidarium_A4_bc51__testmultiplegenomes.RAST.CDS.1003 or Flavobacterium_frigidarium_A4_bc51__testmultiplegenomes.RAST.CDS.3167 | -

Subsystem: ROS detoxification